Butanoate metabolism in Terrisporobacter glycolicus ERR2221120
Subsystem of AGORA2 Terrisporobacter glycolicus ERR2221120, a genome-scale metabolic model of Terrisporobacter glycolicus ERR2221120, version 2.01. It holds 5 reactions and 13 genes.

reaction | equation | compartment | EC | gene rule | PMID
4HBNOX: 4-Hydroxybutanoate:NAD+ oxidoreductase | 4-Hydroxybutanoate + Nicotinamide adenine dinucleotide <=> proton + Nicotinamide adenine dinucleotide - reduced + Succinic semialdehyde | cytosol | 1.1.1.61 | ERR2221120.contigs.RAST.CDS.1937 | -
ACOAD1: acyl-CoA dehydrogenase (butanoyl-CoA) | crotonoyl-CoA(4-) + proton + Nicotinamide adenine dinucleotide - reduced <=> Butanoyl-CoA + Nicotinamide adenine dinucleotide | cytosol | 1.3.8.1 | ERR2221120.contigs.RAST.CDS.2097 or ERR2221120.contigs.RAST.CDS.1070 | -
PBUTT: Phosphate butyryltransferase (EC 2.3.1.19) | Butanoyl-CoA + hydrogenphosphate <=> Butanoyl phosphate + Coenzyme A | cytosol | 2.3.1.19 | ERR2221120.contigs.RAST.CDS.722 or ERR2221120.contigs.RAST.CDS.3677 or ERR2221120.contigs.RAST.CDS.1464 or ERR2221120.contigs.RAST.CDS.20 | -
BUTKr: Butyrate kinase, reversible | ATP + Butyrate <=> ADP + Butanoyl phosphate | cytosol | 2.7.2.7 | ERR2221120.contigs.RAST.CDS.720 or ERR2221120.contigs.RAST.CDS.1463 or ERR2221120.contigs.RAST.CDS.3676 or ERR2221120.contigs.RAST.CDS.21 | -
ACTNDH: acetoin dehydrogenase complex | (R)-Acetoin + Coenzyme A + Nicotinamide adenine dinucleotide <=> Acetaldehyde + Acetyl-CoA + proton + Nicotinamide adenine dinucleotide - reduced | cytosol | 2.3.1.190 | unknown genes and ERR2221120.contigs.RAST.CDS.2690 and ERR2221120.contigs.RAST.CDS.2691 | -

Genes: ERR2221120.contigs.RAST.CDS.1937, ERR2221120.contigs.RAST.CDS.2097, ERR2221120.contigs.RAST.CDS.1070, ERR2221120.contigs.RAST.CDS.2690, ERR2221120.contigs.RAST.CDS.2691, ERR2221120.contigs.RAST.CDS.720, ERR2221120.contigs.RAST.CDS.1463, ERR2221120.contigs.RAST.CDS.3676, ERR2221120.contigs.RAST.CDS.21, ERR2221120.contigs.RAST.CDS.722, ERR2221120.contigs.RAST.CDS.3677, ERR2221120.contigs.RAST.CDS.1464, ERR2221120.contigs.RAST.CDS.20